Biosynthesis of various plant secondary metabolites - Paracoccus jeotgali
KEGG pathway paru00999
Organism: Paracoccus jeotgali (Prokaryotes > Bacteria > Alphaproteobacteria > Paracoccus)
Projected from a reference pathway through KEGG orthologs, so not all of it need apply to this organism.
Class: Metabolism > Biosynthesis of other secondary metabolites

Reactions
- L-Methionine => S-Adenosyl-L-methionine. Orthophosphate + Diphosphate + S-Adenosyl-L-methionine <=> ATP + L-Methionine + H2O (R00177, EC 2.5.1.6). Catalysed by S-adenosylmethionine synthetase: CYR75_12915.
- cis-beta-D-Glucosyl-2-hydroxycinnamate => cis-2-Hydroxycinnamate. cis-beta-D-Glucosyl-2-hydroxycinnamate + H2O <=> cis-2-Hydroxycinnamate + D-Glucose (R04998, EC 3.2.1.21). Catalysed by beta-glucosidase: CYR75_03925.
- 3-Dehydroshikimate => 3,5-Dehydroshikimate. 3-Dehydroshikimate + NADP+ <=> 3,5-Dehydroshikimate + NADPH + H+ (R12885, EC 1.1.1.25). Catalysed by shikimate dehydrogenase: CYR75_12990.
